Arginine and proline metabolism - Lysinibacillus xylanilyticus
KEGG pathway lxn00330
Organism: Lysinibacillus xylanilyticus (Prokaryotes > Bacteria > Bacilli > Lysinibacillus)
Derived from the reference map by orthology, which does not show that the pathway is active here.
Only part of this genome's gene assignments is listed here.
Class: Metabolism > Amino acid metabolism

Reactions
Agmatine => Putrescine. Agmatine + H2O <=> Putrescine + Urea (R01157, EC 3.5.3.11). Catalysed by agmatinase: speB (ACQCPS_02565).
L-erythro-4-Hydroxyglutamate => (4R)-4-Hydroxy-2-oxoglutarate. D-Aspartate + (4R)-4-Hydroxy-2-oxoglutarate <=> Oxaloacetate + L-erythro-4-Hydroxyglutamate (R05053, EC 2.6.1.21). Catalysed by D-alanine transaminase: dat (ACQCPS_20180).
